Uracil degradation via oxidative pathway in Pimelobacter simplex

Class: Pyrimidine metabolism. Proteins placed by automatic annotation (unreviewed entries).

Sub-pathway: malonate and urea from uracil
Step 2 of 3: barbiturase (EC 3.5.2.1). Genes: KR76_07390 (A0A0A1DH55)
  barbiturate + H2O = 3-oxo-3-ureidopropanoate [RHEA:18653]
